EMBL GEMs Dechloromonas denitrificans ATCC BAA 841: Membrane bioenergetics
Organism: Dechloromonas denitrificans ATCC BAA 841
3 reactions and 3 genes.
The model file names no subsystems; reactions are grouped by the subsystem or pathway that their identifiers have in BiGG, VMH, KEGG or MetaCyc, so a group may be only a fragment of its pathway.

reaction | equation | compartment | EC | gene rule | PMID
FMN reductase  NADPH dependent | FMN + H+ + NADPH → NADP+ + Flavin mononucleotide reduced | cytosol | - | WP_066879061.1 | -
NADH dehydrogenase  Menaquinone 7  no proton | H+ + NADH + Menaquinone 7 → NAD+ + Menaquinol 7 | cytosol | - | WP_083518521.1 or WP_088178959.1 | -
Nitrate reductase | 2 H+ [cytosol] + Nitrate [cytosol] + Menaquinol 7 [cytosol] → H2O [cytosol] + Nitrite [cytosol] + 2 H+ [extracellular space] + Menaquinone 7 [cytosol] | several | - | - | -

Genes: WP_066879061.1, WP_083518521.1, WP_088178959.1